# Biosynthesis of siderophore group nonribosomal peptides - Pendulispora rubella
KEGG pathway prue01053
Organism: Pendulispora rubella (Prokaryotes > Bacteria > Myxococcota > Pendulispora)
Genes are placed on KEGG's reference pathway by orthology. The organism may not use every step.
Class: Metabolism > Metabolism of terpenoids and polyketides

## Reactions
  Chorismate <=> Isochorismate (R01717, EC 5.4.4.2). Catalysed by menaquinone-specific isochorismate synthase: LVJ94_30460.
  2,3-Dihydroxybenzoate => Enterochelin. 6 ATP + 3 2,3-Dihydroxybenzoate + 3 L-Serine <=> Enterochelin + 6 AMP + 6 Diphosphate (R07644, EC 6.3.2.14). Catalysed by enterobactin synthetase component D / holo-[acyl-carrier protein] synthase: LVJ94_06515, LVJ94_18695; 2,3-dihydroxybenzoate---[aryl-carrier protein] ligase: LVJ94_39350.
  Isochorismate => Salicylate. Isochorismate <=> Salicylate + Pyruvate (R06602, EC 4.2.99.21). Catalysed by salicylate synthetase: LVJ94_39395.

## Other genes on the map
  /: holo-[acyl-carrier protein] synthase [EC:6.3.2.14 2.7.8.7]
  LVJ94_39385: amino acid adenylation domain-containing protein [K12240; EC 6.2.1.69]
  LVJ94_39360: Gfo/Idh/MocA family oxidoreductase [K12241]
